Protein homeostasis > ubiquitin-proteasome system > ubiquitin-fold protein conjugation > Cullin-based ubiquitylation complexes > SKP1-CUL1-FBX (SCF) E3 ubiquitin ligase complexes > scaffold component CUL1/CUL2
Setaria italica, MapMan bin assignment (PLAZA 5.0)

Identifier: 19.2.2.8.1.1
Parent bin: Protein homeostasis > ubiquitin-proteasome system > ubiquitin-fold protein conjugation > Cullin-based ubiquitylation complexes > SKP1-CUL1-FBX (SCF) E3 ubiquitin ligase complexes

Genes assigned to this bin (3):
- Seita.3G037700
- Seita.5G167800
- Seita.5G167900
